D-Amino acid metabolism - Pseudocoprococcus catus
KEGG pathway cct00470
Organism: Pseudocoprococcus catus (Prokaryotes > Bacteria > Clostridia > Pseudocoprococcus)
Derived from the reference map by orthology, which does not show that the pathway is active here.
Class: Metabolism > Metabolism of other amino acids

[Reactions]
* L-Alanine <=> D-Alanine (R00401, EC 5.1.1.1). Catalysed by alanine racemase: CC1_19180.
* D-Alanine => D-Alanyl-D-alanine. ATP + 2 D-Alanine <=> ADP + Orthophosphate + D-Alanyl-D-alanine (R01150, EC 6.3.2.4). Catalysed by D-alanine-D-alanine ligase: CC1_33080.
* N-Acetyl-D-glutamate <=> N-Acetyl-L-glutamate (R13097, EC 5.1.1.25). Catalysed by L-Ala-D/L-Glu epimerase / N-acetyl-D-glutamate racemase: CC1_30690.
* LL-2,6-Diaminoheptanedioate <=> meso-2,6-Diaminoheptanedioate (R02735, EC 5.1.1.7). Catalysed by diaminopimelate epimerase: CC1_07110.
* meso-2,6-Diaminoheptanedioate => L-Lysine. meso-2,6-Diaminoheptanedioate <=> L-Lysine + CO2 (R00451, EC 4.1.1.20). Catalysed by diaminopimelate decarboxylase: CC1_24920.
